GDP-L-fucose biosynthesis via de novo pathway in Gloeothece verrucosa PCC 7822

Class: Nucleotide-sugar biosynthesis. Proteins placed by automatic annotation (unreviewed entries).

Sub-pathway: GDP-L-fucose from GDP-alpha-D-mannose
Step 2 of 2: GDP-L-fucose synthase (EC 1.1.1.271). Genes: fcl (Cyan7822_4312, E0UA37)
  GDP-beta-L-fucose + NADP(+) = GDP-4-dehydro-alpha-D-rhamnose + NADPH + H(+) [RHEA:18885]
